A KEGG organism pathway
Organism: Vibrio chaetopteri (Prokaryotes > Bacteria > other Gammaproteobacteria > Vibrio)
Derived from the reference map by orthology, which does not show that the pathway is active here.

[Reaction sequence 1]
(1) Pantothenate => D-4'-Phosphopantothenate. ATP + Pantothenate <=> ADP + D-4'-Phosphopantothenate (R03018, EC 2.7.1.33). Catalysed by type I pantothenate kinase: coaA (PG915_01515).
(2) D-4'-Phosphopantothenate => (R)-4'-Phosphopantothenoyl-L-cysteine. CTP + D-4'-Phosphopantothenate + L-Cysteine <=> CMP + Diphosphate + (R)-4'-Phosphopantothenoyl-L-cysteine (R04231, EC 6.3.2.5). Catalysed by phosphopantothenoylcysteine decarboxylase / phosphopantothenate---cysteine ligase: coaBC (PG915_15800).
(3) (R)-4'-Phosphopantothenoyl-L-cysteine => Pantetheine 4'-phosphate. (R)-4'-Phosphopantothenoyl-L-cysteine <=> Pantetheine 4'-phosphate + CO2 (R03269, EC 4.1.1.36). Catalysed by phosphopantothenoylcysteine decarboxylase / phosphopantothenate---cysteine ligase: coaBC.
(4) Pantetheine 4'-phosphate <=> Dephospho-CoA. ATP + Pantetheine 4'-phosphate <=> Diphosphate + Dephospho-CoA (R03035, EC 2.7.7.3). Catalysed by pantetheine-phosphate adenylyltransferase: coaD (PG915_01740).
(5) Dephospho-CoA => CoA. ATP + Dephospho-CoA <=> ADP + CoA (R00130, EC 2.7.1.24). Catalysed by dephospho-CoA kinase: coaE (PG915_02795).

[Reaction sequence 2]
(1) L-Valine <=> 3-Methyl-2-oxobutanoic acid. L-Valine + 2-Oxoglutarate <=> 3-Methyl-2-oxobutanoic acid + L-Glutamate (R01214, EC 2.6.1.42). Catalysed by branched-chain amino acid aminotransferase: PG915_00875.
(2) 3-Methyl-2-oxobutanoic acid => 2-Dehydropantoate. 5,10-Methylenetetrahydrofolate + 3-Methyl-2-oxobutanoic acid + H2O <=> Tetrahydrofolate + 2-Dehydropantoate (R01226, EC 2.1.2.11). Catalysed by 3-methyl-2-oxobutanoate hydroxymethyltransferase: panB (PG915_03125).
(3) 2-Dehydropantoate <=> (R)-Pantoate. (R)-Pantoate + NADP+ <=> 2-Dehydropantoate + NADPH + H+ (R02472, EC 1.1.1.169). Catalysed by 2-dehydropantoate 2-reductase: PG915_09680, PG915_12610.
(4) New starting compound: L-Aspartate => beta-Alanine. L-Aspartate <=> beta-Alanine + CO2 (R00489, EC 4.1.1.11). Catalysed by aspartate 1-decarboxylase: panP (PG915_07690).
(5) (R)-Pantoate + beta-Alanine => Pantothenate. ATP + (R)-Pantoate + beta-Alanine <=> AMP + Diphosphate + Pantothenate (R02473, EC 6.3.2.1). Catalysed by pantoate--beta-alanine ligase: panC (PG915_03120).

[Further reactions]
Pantetheine 4'-phosphate <=> Dephospho-CoA. Dephospho-CoA + H2O <=> Pantetheine 4'-phosphate + AMP (R03036, EC 3.6.1.9). Catalysed by nucleoside triphosphate diphosphatase: mazG (PG915_14340).
CoA + Apo-[acyl-carrier protein] => Acyl-carrier protein + Adenosine 3',5'-bisphosphate. CoA + Apo-[acyl-carrier protein] <=> Adenosine 3',5'-bisphosphate + Acyl-carrier protein (R01625, EC 2.7.8.7). Catalysed by holo-[acyl-carrier protein] synthase: acpS (PG915_14360).
Acyl-carrier protein => Pantetheine 4'-phosphate + Apo-[acyl-carrier protein]. Acyl-carrier protein + H2O <=> Pantetheine 4'-phosphate + Apo-[acyl-carrier protein] (R01623, EC 3.1.4.14). Catalysed by acyl carrier protein phosphodiesterase: PG915_22210.
Pyruvate => (S)-2-Acetolactate. (S)-2-Acetolactate + CO2 <=> 2 Pyruvate (R00226, EC 2.2.1.6). Catalysed by acetolactate synthase I/II/III large subunit: ilvG (PG915_00885), PG915_03210; acetolactate synthase I/III small subunit: ilvN (PG915_03215); acetolactate synthase II small subunit: ilvM (PG915_00880).
(S)-2-Acetolactate => (R)-2,3-Dihydroxy-3-methylbutanoate. (R)-2,3-Dihydroxy-3-methylbutanoate + NADP+ <=> (S)-2-Acetolactate + NADPH + H+ (R04439, EC 1.1.1.86). Catalysed by ketol-acid reductoisomerase: ilvC (PG915_00575).
(R)-2,3-Dihydroxy-3-methylbutanoate => 3-Methyl-2-oxobutanoic acid. (R)-2,3-Dihydroxy-3-methylbutanoate <=> 3-Methyl-2-oxobutanoic acid + H2O (R04441, EC 4.2.1.9). Catalysed by dihydroxy-acid dehydratase: ilvD (PG915_00870).
Pantetheine => Pantetheine 4'-phosphate. ATP + Pantetheine <=> ADP + Pantetheine 4'-phosphate (R02971, EC 2.7.1.33). Catalysed by type I pantothenate kinase: coaA.
N-((R)-Pantothenoyl)-L-cysteine => (R)-4'-Phosphopantothenoyl-L-cysteine. ATP + N-((R)-Pantothenoyl)-L-cysteine <=> ADP + (R)-4'-Phosphopantothenoyl-L-cysteine (R04391, EC 2.7.1.33). Catalysed by type I pantothenate kinase: coaA.

This pathway is Pantothenate and CoA biosynthesis - Vibrio chaetopteri.
KEGG pathway vck00770
Class: Metabolism > Metabolism of cofactors and vitamins

[Modules complete in this genome]
Valine/isoleucine biosynthesis, pyruvate => valine / 2-oxobutanoate => isoleucine (M00019)
Coenzyme A biosynthesis, pantothenate => CoA (M00120)
